5-phospho-alpha-D-ribose 1-diphosphate biosynthesis in Nyctibius bracteatus

Class: Metabolic intermediate biosynthesis. Proteins placed by automatic annotation (unreviewed entries).

Sub-pathway: 5-phospho-alpha-D-ribose 1-diphosphate from D-ribose 5-phosphate (route I)
Step 1 of 1: ribose-phosphate diphosphokinase (EC 2.7.6.1). Genes: Prps2 (NYCBRA_R14332, A0A7K8TBF7)
  D-ribose 5-phosphate + ATP = 5-phospho-alpha-D-ribose 1-diphosphate + AMP + H(+) [RHEA:15609]
